Menaquinone biosynthesis in Salmonella enterica subsp. enterica serovar Typhimurium str. SL1344

Class: Quinol/quinone metabolism. Proteins placed by automatic annotation (unreviewed entries).

Sub-pathway: menaquinol from 1,4-dihydroxy-2-naphthoate
Step 1 of 2: 1,4-dihydroxy-2-naphthoate polyprenyltransferase (EC 2.5.1.74). Genes: menA (SL1344_4039, A0A0H3NK40)
  an all-trans-polyprenyl diphosphate + 1,4-dihydroxy-2-naphthoate + H(+) = a 2-demethylmenaquinol + CO2 + diphosphate [RHEA:26478]
Step 2 of 2: demethylmenaquinone methyltransferase (EC 2.1.1.163); 2-methoxy-6-polyprenyl-1,4-benzoquinol methylase (EC 2.1.1.201). Genes: ubiE (SL1344_3924, A0A0H3NHZ8)
  a 2-demethylmenaquinol + S-adenosyl-L-methionine = a menaquinol + S-adenosyl-L-homocysteine + H(+) [RHEA:42640]
  a 2-methoxy-6-(all-trans-polyprenyl)benzene-1,4-diol + S-adenosyl-L-methionine = a 5-methoxy-2-methyl-3-(all-trans-polyprenyl)benzene-1,4-diol + S-adenosyl-L-homocysteine + H(+) [RHEA:28286]

Not placed at a step:
Member: o-succinylbenzoate synthase (EC 4.2.1.113). Genes: menC (SL1344_2275, A0A0H3NF98)
  (1R,6R)-6-hydroxy-2-succinyl-cyclohexa-2,4-diene-1-carboxylate = 2-succinylbenzoate + H2O [RHEA:10196]
Member: o-succinylbenzoate--CoA ligase (EC 6.2.1.26). Genes: menE (SL1344_2274, A0A0H3NNW2)
  2-succinylbenzoate + ATP + CoA = 2-succinylbenzoyl-CoA + AMP + diphosphate [RHEA:17009]
Member: isochorismate synthase (EC 5.4.4.2). Genes: menF (SL1344_2279, A0A0H3NNW7)
  chorismate = isochorismate [RHEA:18985]
Member: 2-succinyl-5-enolpyruvyl-6-hydroxy-3-cyclohexene-1-carboxylic-acid synthase (EC 2.2.1.9). Genes: menD (SL1344_2278, A0A0H3NDT8)
  isochorismate + 2-oxoglutarate + H(+) = 5-enolpyruvoyl-6-hydroxy-2-succinyl-cyclohex-3-ene-1-carboxylate + CO2 [RHEA:25593]
Member: 2-succinyl-6-hydroxy-2,4-cyclohexadiene-1-carboxylate synthase (EC 4.2.99.20). Genes: yfbB (SL1344_2277, A0A0H3NJM0)
  5-enolpyruvoyl-6-hydroxy-2-succinyl-cyclohex-3-ene-1-carboxylate = (1R,6R)-6-hydroxy-2-succinyl-cyclohexa-2,4-diene-1-carboxylate + pyruvate [RHEA:25597]
Member: 1,4-dihydroxy-2-naphthoyl-CoA hydrolase (EC 3.1.2.28). Genes: menI (SL1344_1300, A0A0H3NKS7)
  1,4-dihydroxy-2-naphthoyl-CoA + H2O = 1,4-dihydroxy-2-naphthoate + CoA + H(+) [RHEA:26309]
Member: 1,4-dihydroxy-2-naphthoyl-CoA synthase (EC 4.1.3.36). Genes: menB (SL1344_2276, A0A0H3NDN5)
  2-succinylbenzoyl-CoA + H(+) = 1,4-dihydroxy-2-naphthoyl-CoA + H2O [RHEA:26562]
